Organism: Schrenkiella parvula
Source: MapMan bin assignment (PLAZA 5.0)

Genes assigned to this bin (1):
- Sp6g16330

MapMan bin: Photosynthesis > photophosphorylation > cytochrome b6/f complex > assembly > CCS cytochrome f/c6 maturation system (system II) > assembly factor (Ccs5/CcdA)
Identifier: 1.1.2.9.2.3
Parent bin: Photosynthesis > photophosphorylation > cytochrome b6/f complex > assembly > CCS cytochrome f/c6 maturation system (system II)
